# Methane metabolism - Humibacter sp. BT305
KEGG pathway hum00680
Organism: Humibacter sp. BT305 (Prokaryotes > Bacteria > Actinomycetota > Humibacter)
Derived from the reference map by orthology, which does not show that the pathway is active here.
Class: Metabolism > Energy metabolism

Methane is metabolized principally by methanotrophs and methanogens in the global carbon cycle. Methanotrophs consume methane as the only source of carbon, while methanogens produce methane as a metabolic byproduct. Methylotrophs, which are microorganisms that can obtain energy for growth by oxidizing one-carbon compounds, such as methanol and methane, are situated between methanotrophs and methanogens. Methanogens can obtain energy for growth by converting a limited number of substrates to methane under anaerobic conditions. Three types of methanogenic pathways are known: CO2 to methane, methanol to methane, and acetate to methane. Methanogens use 2-mercaptoethanesulfonate (CoM; coenzyme M) as the terminal methyl carrier in methanogenesis and have four enzymes for CoM biosynthesis. Coenzyme B-Coenzyme M heterodisulfide reductase (Hdr), requiring for the final reaction steps of methanogenic pathway, is divided into two types: cytoplasmic HdrABC in most methanogens and membrane-bound HdrED in Methanosarcina species. In methanotrophs and methyltrophs methane is oxidized to form formaldehyde, which is at the diverging point for further oxidation to CO2 for energy source and assimilation for biosynthesis. There are three pathways that convert formaldehyde to C2 or C3 compounds: serine pathway, ribulose monophosphate pathway, and xylulose monophosphate pathway. The first two pathways are found in prokaryotes and the third is found in yeast. As a special case of methylotrophs, various amines can be used as carbon sources in trimethylamine metabolism.

[Serine biosynthesis, glycerate-3P => serine (module M00020, complete in this genome)]
1) 3-Phospho-D-glycerate => 3-Phosphonooxypyruvate. 3-Phospho-D-glycerate + NAD+ <=> 3-Phosphonooxypyruvate + NADH + H+ (R01513, EC 1.1.1.95). Catalysed by D-3-phosphoglycerate dehydrogenase / 2-oxoglutarate reductase: DVJ78_01920, DVJ78_08520.
2) 3-Phosphonooxypyruvate => O-Phospho-L-serine. O-Phospho-L-serine + 2-Oxoglutarate <=> 3-Phosphonooxypyruvate + L-Glutamate (R04173, EC 2.6.1.52). Catalysed by phosphoserine aminotransferase: DVJ78_15425.
3) O-Phospho-L-serine => L-Serine. O-Phospho-L-serine + H2O <=> L-Serine + Orthophosphate (R00582, EC 3.1.3.3). Catalysed by phosphoserine phosphatase: serB (DVJ78_11900).

[F420 biosynthesis, archaea (module M00378, partly present)]
1) 5-Amino-6-(1-D-ribitylamino)uracil => 5-Amino-5-(4-hydroxybenzyl)-6-(D-ribitylimino)-5,6-dihydrouracil. 5-Amino-6-(1-D-ribitylamino)uracil + L-Tyrosine + S-Adenosyl-L-methionine <=> 5-Amino-5-(4-hydroxybenzyl)-6-(D-ribitylimino)-5,6-dihydrouracil + Iminoglycine + L-Methionine + 5'-Deoxyadenosine (R12161, EC 2.5.1.147). Catalysed by FO synthase: cofG (DVJ78_07475).
2) 5-Amino-5-(4-hydroxybenzyl)-6-(D-ribitylimino)-5,6-dihydrouracil => 7,8-Didemethyl-8-hydroxy-5-deazariboflavin. 5-Amino-5-(4-hydroxybenzyl)-6-(D-ribitylimino)-5,6-dihydrouracil + S-Adenosyl-L-methionine <=> 7,8-Didemethyl-8-hydroxy-5-deazariboflavin + Ammonia + L-Methionine + 5'-Deoxyadenosine (R12162, EC 4.3.1.32). Catalysed by FO synthase: cofG.
3) New starting compound: (2S)-2-Phospholactate => (2S)-Lactyl-2-diphospho-5'-guanosine. (2S)-2-Phospholactate + GTP <=> (2S)-Lactyl-2-diphospho-5'-guanosine + Diphosphate (R09397, EC 2.7.7.68). Catalysed by 2-phospho-L-lactate/phosphoenolpyruvate guanylyltransferase: cofC (DVJ78_08975).
4) (2S)-Lactyl-2-diphospho-5'-guanosine + 7,8-Didemethyl-8-hydroxy-5-deazariboflavin => Coenzyme F420-0. 7,8-Didemethyl-8-hydroxy-5-deazariboflavin + (2S)-Lactyl-2-diphospho-5'-guanosine <=> Coenzyme F420-0 + GMP (R09398, EC 2.7.8.28). Catalysed by LPPG:FO 2-phospho-L-lactate transferase: DVJ78_09000.
5) Coenzyme F420-0 => Coenzyme F420-1. Coenzyme F420-0 + GTP + L-Glutamate <=> Coenzyme F420-1 + GDP + Orthophosphate (R09399, EC 6.3.2.31). Catalysed by coenzyme F420-0:L-glutamate ligase / coenzyme F420-1:gamma-L-glutamate ligase: DVJ78_08950.
6) Coenzyme F420-1 => Coenzyme F420. Coenzyme F420-1 + GTP + L-Glutamate <=> Coenzyme F420 + GDP + Orthophosphate (R09400, EC 6.3.2.34). Catalysed by coenzyme F420-0:L-glutamate ligase / coenzyme F420-1:gamma-L-glutamate ligase: DVJ78_08950.

[Formaldehyde assimilation, ribulose monophosphate pathway (module M00345, partly present)]
1) D-Ribulose 5-phosphate + Formaldehyde => D-arabino-Hex-3-ulose 6-phosphate. Reaction R05338. No gene is listed for this step.
2) D-arabino-Hex-3-ulose 6-phosphate => D-Fructose 6-phosphate. Reaction R05339. No gene is listed for this step.
3) D-Fructose 6-phosphate => D-Fructose 1,6-bisphosphate. ATP + D-Fructose 6-phosphate <=> ADP + D-Fructose 1,6-bisphosphate (R00756, EC 2.7.1.11). Catalysed by ATP-dependent phosphofructokinase / diphosphate-dependent phosphofructokinase: DVJ78_11725.
4) D-Fructose 1,6-bisphosphate <=> D-Glyceraldehyde 3-phosphate. D-Fructose 1,6-bisphosphate <=> Glycerone phosphate + D-Glyceraldehyde 3-phosphate (R01068, EC 4.1.2.13). Catalysed by fructose-bisphosphate aldolase, class I: DVJ78_02195; fructose-bisphosphate aldolase, class II: DVJ78_09720.

[Further reactions]
  Glycine => L-Serine. 5,10-Methylenetetrahydrofolate + Glycine + H2O <=> Tetrahydrofolate + L-Serine (R00945, EC 2.1.2.1). Catalysed by glycine hydroxymethyltransferase: DVJ78_15685.
  2-Phospho-D-glycerate <=> Phosphoenolpyruvate. 2-Phospho-D-glycerate <=> Phosphoenolpyruvate + H2O (R00658, EC 4.2.1.11). Catalysed by enolase 1/2/3: DVJ78_09405.
  Phosphoenolpyruvate => Oxaloacetate. Orthophosphate + Oxaloacetate <=> H2O + Phosphoenolpyruvate + CO2 (R00345, EC 4.1.1.31). Catalysed by phosphoenolpyruvate carboxylase: DVJ78_05760.
  Oxaloacetate => (S)-Malate. (S)-Malate + NAD+ <=> Oxaloacetate + NADH + H+ (R00342, EC 1.1.1.37). Catalysed by malate dehydrogenase: DVJ78_06120.
  Acetate <=> Acetyl phosphate. ATP + Acetate <=> ADP + Acetyl phosphate (R00315, EC 2.7.2.1). Catalysed by acetate kinase: DVJ78_06955.
  Acetyl phosphate <=> Acetyl-CoA. Acetyl-CoA + Orthophosphate <=> CoA + Acetyl phosphate (R00230, EC 2.3.1.8). Catalysed by phosphate acetyltransferase: DVJ78_06950.
  Acetate <=> Acetyl-CoA. ATP + Acetate + CoA <=> AMP + Diphosphate + Acetyl-CoA (R00235, EC 6.2.1.1). Catalysed by acetyl-CoA synthetase: DVJ78_04120, acs (DVJ78_03540).
  (2R)-3-Sulfolactate => 3-Sulfopyruvate. (2R)-3-Sulfolactate + NAD+ <=> 3-Sulfopyruvate + NADH + H+ (R07136, EC 1.1.1.37). Catalysed by malate dehydrogenase: DVJ78_06120.
  D-Fructose 1,6-bisphosphate => D-Fructose 6-phosphate. D-Fructose 1,6-bisphosphate + H2O <=> D-Fructose 6-phosphate + Orthophosphate (R00762, EC 3.1.3.11). Catalysed by fructose-1,6-bisphosphatase II: glpX (DVJ78_09730).
  L-Serine => 5,10-Methylenetetrahydromethanopterin. L-Serine + 5,6,7,8-Tetrahydromethanopterin <=> 5,10-Methylenetetrahydromethanopterin + Glycine + H2O (R09099, EC 2.1.2.1). Catalysed by glycine hydroxymethyltransferase: DVJ78_15685.
  2-Phospho-D-glycerate <=> 3-Phospho-D-glycerate (R01518, EC 5.4.2.11). Catalysed by 2,3-bisphosphoglycerate-dependent phosphoglycerate mutase: DVJ78_15570.
  Phosphoenolpyruvate => Enolpyruvoyl-2-diphospho-5'-guanosine. Phosphoenolpyruvate + GTP <=> Enolpyruvoyl-2-diphospho-5'-guanosine + Diphosphate (R12646, EC 2.7.7.105). Catalysed by 2-phospho-L-lactate/phosphoenolpyruvate guanylyltransferase: cofC.
  Enolpyruvoyl-2-diphospho-5'-guanosine + 7,8-Didemethyl-8-hydroxy-5-deazariboflavin => Dehydro coenzyme F420-0. Enolpyruvoyl-2-diphospho-5'-guanosine + 7,8-Didemethyl-8-hydroxy-5-deazariboflavin <=> GMP + Dehydro coenzyme F420-0 (R12648, EC 2.7.8.28). Catalysed by LPPG:FO 2-phospho-L-lactate transferase: DVJ78_09000.
  S-(Hydroxymethyl)glutathione => S-Formylglutathione. S-(Hydroxymethyl)glutathione + NAD+ <=> S-Formylglutathione + NADH + H+ (R06983, EC 1.1.1.284). Catalysed by S-(hydroxymethyl)glutathione dehydrogenase / alcohol dehydrogenase: DVJ78_01900.

[Compounds on the reference map, across all species]
CO2; Pyruvate; Acetyl-CoA; Acetate; Oxaloacetate; Glycine; Glyoxylate; Formate; L-Serine; Formaldehyde; Phosphoenolpyruvate; L-Tyrosine; D-Fructose 6-phosphate; Tetrahydrofolate; Glycerone phosphate; D-Glyceraldehyde 3-phosphate; Methanol; 5,10-Methylenetetrahydrofolate; (S)-Malate; Hydroxypyruvate; Glycerone; 3-Phospho-D-glycerate; D-Ribulose 5-phosphate; Methylamine; Acetyl phosphate; D-Xylulose 5-phosphate; CO; D-Glycerate; 2-Oxoadipate; D-Fructose 1,6-bisphosphate; Tyramine; Dimethylamine; Trimethylamine; Sulfoacetaldehyde; 2-Phospho-D-glycerate; Methanofuran; Coenzyme F420; Formylmethanofuran; O-Phospho-L-serine; S-Formylglutathione; N-Methyl-L-glutamate; Reduced coenzyme F420; Trimethylamine N-oxide; 5,6,7,8-Tetrahydromethanopterin; 5-Formyl-5,6,7,8-tetrahydromethanopterin; Methane; 3-Phosphonooxypyruvate; Coenzyme M; 2-(Methylthio)ethanesulfonate; 5,10-Methenyltetrahydromethanopterin; L-Malyl-CoA; 5,10-Methylenetetrahydromethanopterin; 5-Methyl-5,6,7,8-tetrahydromethanopterin; Coenzyme B; 5-Amino-6-(1-D-ribitylamino)uracil; Coenzyme M 7-mercaptoheptanoylthreonine-phosphate heterodisulfide; 3-Sulfopyruvate; D-arabino-Hex-3-ulose 6-phosphate; (2R)-O-Phospho-3-sulfolactate; (2R)-3-Sulfolactate; S-(Hydroxymethyl)glutathione; (R)-(Homo)2-citrate; 2-Oxopimelate; 2-Oxosuberate; 7-Oxoheptanoic acid; 7-Mercaptoheptanoic acid; 7-Mercaptoheptanoylthreonine; (-)-threo-Iso(homo)2-citrate; (R)-(Homo)3-citrate; (-)-threo-Iso(homo)3-citrate; 5-Methyl-H4SPT; Tetrahydrosarcinapterin; Coenzyme F420-3; Coenzyme F420-1; Coenzyme F420-0; 7,8-Didemethyl-8-hydroxy-5-deazariboflavin; (2S)-Lactyl-2-diphospho-5'-guanosine; (2S)-2-Phospholactate; cis-(Homo)2-aconitate; cis-(Homo)3-aconitate; gamma-Glutamyltyramine; (5-Formylfuran-3-yl)methyl phosphate; [5-(Aminomethyl)furan-3-yl]methyl phosphate; [5-(Aminomethyl)furan-3-yl]methyl diphosphate; (4-{4-[2-(gamma-L-Glutamylamino)ethyl]phenoxymethyl}furan-2-yl)methanamine; 5-Amino-5-(4-hydroxybenzyl)-6-(D-ribitylimino)-5,6-dihydrouracil; Dehydro coenzyme F420-0; Enolpyruvoyl-2-diphospho-5'-guanosine

[Modules complete in this genome]
  Serine biosynthesis, glycerate-3P => serine (M00020)

[Related pathways]
  Glycolysis / Gluconeogenesis; Pentose phosphate pathway; Glycine, serine and threonine metabolism; Lysine biosynthesis; Glyoxylate and dicarboxylate metabolism; Other carbon fixation pathways; Riboflavin metabolism; Folate biosynthesis; Nitrogen metabolism; Sulfur metabolism
